# Phenylalanine metabolism - Candidatus Ruthia endofausta
KEGG pathway reo00360
Organism: Candidatus Ruthia endofausta (Prokaryotes > Bacteria > other Gammaproteobacteria > Ruthturnera)
Genes are placed on KEGG's reference pathway by orthology. The organism may not use every step.
Class: Metabolism > Amino acid metabolism

[Reactions]
  Phenylpyruvate <=> L-Phenylalanine. L-Phenylalanine + 2-Oxoglutarate <=> Phenylpyruvate + L-Glutamate (R00694, EC 2.6.1.1, 2.6.1.9). Catalysed by aspartate aminotransferase: HUE58_01695; histidinol-phosphate aminotransferase: HUE58_03035, HUE58_04780.
  D-Phenylalanine <=> Phenylpyruvate. D-Phenylalanine + 2-Oxoglutarate <=> Phenylpyruvate + D-Glutamate (R01582, EC 2.6.1.21). Catalysed by D-alanine transaminase: HUE58_02025.
